Protein modification > lipidation > Cys-linked prenylation > farnesylcysteine recycling > farnesol dehydrogenase (FLDH)
Spirodela polyrhiza, MapMan bin assignment (MapMan store resource 545)

Identifier: 18.3.2.2.2
Parent bin: Protein modification > lipidation > Cys-linked prenylation > farnesylcysteine recycling

Genes assigned to this bin (2):
- spipo4g0010100
- spipo4g0010000
